Purine nucleoside salvage in Chrysemys picta bellii

Class: Purine metabolism. Proteins placed by automatic annotation (unreviewed entries).

Member: purine-nucleoside phosphorylase (EC 2.4.2.1). Genes: PNP (A0A8C3HAP8)
  guanosine + phosphate = alpha-D-ribose 1-phosphate + guanine [RHEA:13233]
  inosine + phosphate = alpha-D-ribose 1-phosphate + hypoxanthine [RHEA:27646]
  2'-deoxyinosine + phosphate = 2-deoxy-alpha-D-ribose 1-phosphate + hypoxanthine [RHEA:27750]
  2'-deoxyguanosine + phosphate = 2-deoxy-alpha-D-ribose 1-phosphate + guanine [RHEA:27738]
Member: purine-nucleoside phosphorylase (EC 2.4.2.1). Genes: PNP (A0A8C3FQV5)
  inosine + phosphate = alpha-D-ribose 1-phosphate + hypoxanthine [RHEA:27646]
  guanosine + phosphate = alpha-D-ribose 1-phosphate + guanine [RHEA:13233]
  2'-deoxyinosine + phosphate = 2-deoxy-alpha-D-ribose 1-phosphate + hypoxanthine [RHEA:27750]
  2'-deoxyguanosine + phosphate = 2-deoxy-alpha-D-ribose 1-phosphate + guanine [RHEA:27738]
